KBase model GCF_000019485.1: Glycolysis / Gluconeogenesis
Organism: Picosynechococcus sp. PCC 7002
17 reactions and 19 genes.
The model file names no subsystems; reactions are grouped by the subsystem or pathway that their identifiers have in BiGG, VMH, KEGG or MetaCyc, so a group may be only a fragment of its pathway.

1. ATP:pyruvate 2-O-phosphotransferase, EC 2.7.1.40
   ATP + Pyruvate <-> ADP + Phosphoenolpyruvate + H+  (cytosol)
   Genes: SYNPCC7002_RS08305

2. 2-phospho-D-glycerate hydro-lyase (phosphoenolpyruvate-forming), EC 4.2.1.11
   2-Phospho-D-glycerate <-> H2O + Phosphoenolpyruvate  (cytosol)
   Genes: SYNPCC7002_RS00370

3. glycogen synthase (ADPGlc), EC 2.4.1.21
   ADPglucose + glycogen(n-1) <-> ADP + Glycogen  (cytosol)
   Genes: SYNPCC7002_RS07680 and SYNPCC7002_RS10595

4. 2-Phospho-D-glycerate 2,3-phosphomutase, EC 5.4.2.1, 5.4.2.11, 5.4.2.12
   2-Phospho-D-glycerate <-> 3-Phosphoglycerate  (cytosol)
   Genes: SYNPCC7002_RS12695 or SYNPCC7002_RS11090

5. ATP:3-phospho-D-glycerate 1-phosphotransferase, EC 2.7.2.3
   ATP + 3-Phosphoglycerate <-> ADP + 1,3-Bisphospho-D-glycerate  (cytosol)
   Genes: SYNPCC7002_RS07950

6. D-Glyceraldehyde-3-phosphate:NAD+ oxidoreductase(phosphorylating), EC 1.2.1.12, 1.2.1.59
   NAD + Phosphate + Glyceraldehyde3-phosphate <-> NADH + H+ + 1,3-Bisphospho-D-glycerate  (cytosol)
   Genes: SYNPCC7002_RS13350

7. D-Glyceraldehyde-3-phosphate:NADP+ oxidoreductase(phosphorylating), EC 1.2.1.13, 1.2.1.59
   NADPH + H+ + 1,3-Bisphospho-D-glycerate -> NADP + Phosphate + Glyceraldehyde3-phosphate  (cytosol)
   Genes: SYNPCC7002_RS00530

8. D-glyceraldehyde-3-phosphate aldose-ketose-isomerase, EC 5.3.1.1
   Glyceraldehyde3-phosphate <-> Glycerone-phosphate  (cytosol)
   Genes: SYNPCC7002_RS02960

9. alpha-D-Glucose 6-phosphate ketol-isomerase, EC 5.1.3.15, 5.3.1.9
   D-glucose-6-phosphate <-> beta-D-Glucose 6-phosphate  (cytosol)
   Genes: SYNPCC7002_RS04815

10. beta-D-Glucose 6-phosphate ketol-isomerase, EC 5.3.1.9
   beta-D-Glucose 6-phosphate <-> D-fructose-6-phosphate  (cytosol)
   Genes: SYNPCC7002_RS04815

11. ATP:beta-D-glucose 6-phosphotransferase, EC 2.7.1.1, 2.7.1.2
   ATP + beta-D-Glucose <-> ADP + H+ + beta-D-Glucose 6-phosphate  (cytosol)
   Genes: SYNPCC7002_RS12090

12. Acetate:CoA ligase (AMP-forming), EC 6.2.1.1
   ATP + CoA + Acetate <-> PPi + AMP + Acetyl-CoA + H+  (cytosol)
   Genes: SYNPCC7002_RS09205

13. acetyl-CoA:enzyme N6-(dihydrolipoyl)lysine S-acetyltransferase, EC 2.3.1.12
   Acetyl-CoA + Dihydrolipoamide <-> CoA + S-Acetyldihydrolipoamide  (cytosol)
   Genes: SYNPCC7002_RS00550

14. 2-(alpha-Hydroxyethyl)thiamine diphosphate:lipoamide, EC 1.2.4.1
   Lipoamide + 2-Hydroxyethyl-ThPP <-> TPP + S-Acetyldihydrolipoamide  (cytosol)
   Genes: SYNPCC7002_RS03275 and SYNPCC7002_RS01745

15. pyruvate:thiamin diphosphate acetaldehydetransferase (decarboxylating), EC 1.2.4.1, 2.2.1.6, 4.1.1.1
   Pyruvate + TPP + H+ -> CO2 + 2-Hydroxyethyl-ThPP  (cytosol)
   Genes: (SYNPCC7002_RS13825 and SYNPCC7002_RS13380) or (SYNPCC7002_RS03275 and SYNPCC7002_RS01745)

16. D-glucose 1-epimerase, EC 5.1.3.3
   D-Glucose <-> beta-D-Glucose  (cytosol)
   Genes: SYNPCC7002_RS02240

17. alpha-D-Glucose 1-phosphate 1,6-phosphomutase, EC 5.4.2.2, 5.4.2.5
   D-glucose-6-phosphate -> Glucose-1-phosphate  (cytosol)